A KEGG organism pathway
Organism: Prodigiosinella confusarubida ATCC 39006 (Prokaryotes > Bacteria > Enterobacteria > Prodigiosinella)
Genes are placed on KEGG's reference pathway by orthology. The organism may not use every step.

Genes:
- Ser39006_000305: outer membrane channel protein TolC [K12340]
- Ser39006_005510: hypothetical protein [K12340]
- Ser39006_012780: type III secretion protein [K04056]
- Ser39006_012860: EscC/YscC/HrcC family type III secretion system outer membrane ring protein [K03219]
- Ser39006_012800: TyeA family type III secretion system gatekeeper subunit [K04058]
- Ser39006_012835: EscJ/YscJ/HrcJ family type III secretion inner membrane ring protein [K03222]
- Ser39006_012765: EscR/YscR/HrcR family type III secretion system export apparatus protein [K03226]
- Ser39006_012760: EscS/YscS/HrcS family type III secretion system export apparatus protein [K03227]
- Ser39006_012755: EscT/YscT/HrcT family type III secretion system export apparatus protein [K03228]
- Ser39006_012750: EscU/YscU/HrcU family type III secretion system export apparatus switch protein [K03229]
- Ser39006_012795: EscV/YscV/HrcV family type III secretion system export apparatus protein [K03230]
- Ser39006_012785: EscN/YscN/HrcN family type III secretion system ATPase [K03224; EC 7.4.2.8]
- Ser39006_012770: YscQ/HrcQ family type III secretion apparatus protein [K03225]
- Ser39006_012845: HrpE/YscL family type III secretion apparatus protein [K03223]
- gspD (Ser39006_010025): type II secretion system protein GspD [K02453]
- Ser39006_010010: lipoprotein, PulS/OutS family [K02465]
- gspC (Ser39006_010020): type II secretion system protein GspC [K02452]
- gspF (Ser39006_010035): type II secretion system protein GspF [K02455]
- gspG (Ser39006_010040): type II secretion system protein GspG [K02456]
- gspH (Ser39006_010045): type II secretion system protein GspH [K02457]
- gspI (Ser39006_010050): type II secretion system protein GspI [K02458]
- gspJ (Ser39006_010055): type II secretion system protein GspJ [K02459]
- Ser39006_010060: type II secretion protein K [K02460]
- gspL (Ser39006_010065): type II secretion system protein GspL [K02461]
- Ser39006_010070: type II secretion system protein M [K02462]
- gspE (Ser39006_010030): type II secretion system protein GspE [K02454; EC 7.4.2.8]
- Ser39006_010075: prepilin peptidase [K02464; EC 3.4.23.43, 2.1.1.-]
- secD (Ser39006_019095): protein translocase subunit SecD [K03072]
- secF (Ser39006_019090): protein translocase subunit SecF [K03074]
- Ser39006_002380: preprotein translocase subunit SecE [K03073]
- Ser39006_022100: preprotein translocase subunit SecG [K03075]
- Ser39006_004810: preprotein translocase subunit SecY [K03076]
- Ser39006_019100: preprotein translocase subunit YajC [K03210]
- Ser39006_002915: membrane protein insertase YidC [K03217]
- Ser39006_006210: preprotein translocase subunit SecA [K03070; EC 7.4.2.8]
- Ser39006_006205: secA regulator SecM [K13301]
- Ser39006_003275: signal recognition particle-docking protein FtsY [K03110]
- Ser39006_001880: protein-export chaperone SecB [K03071]
- Ser39006_008360: signal recognition particle protein [K03106; EC 3.6.5.4]
- Ser39006_001010: twin-arginine translocase TatA/TatE family subunit [K03116]
- Ser39006_001005: twin-arginine translocase subunit TatB [K03117]
- tatC (Ser39006_001000): twin-arginine translocase subunit TatC [K03118]
- Ser39006_018410: twin-arginine translocase subunit TatA [K03425]

Name of this pathway: Bacterial secretion system - Prodigiosinella confusarubida ATCC 39006
KEGG pathway sera03070
Class: Environmental Information Processing > Membrane transport

Gram-negative bacteria secrete a wide range of proteins whose functions include biogenesis of organelles, such as pilli and flagella, nutrient acquisition, virulence, and efflux of drugs and other toxins. Six distinct secretion systems have been shown to mediate protein export through the inner and outer membranes of Gram-negative bacteria. These pathways are highly conserved throughout the Gram-negative bacterial species. In Gram-positive bacteria, secreted proteins are commonly translocated across the single membrane by the Sec pathway or the two-arginine (Tat) pathway.
